# Chromatin organisation > nucleosome remodeling > ETL1 chromatin remodeling complex

Organism: Setaria viridis
Source: MapMan bin assignment (PLAZA 5.0)

Chromatin organisation > nucleosome remodeling > ETL1 chromatin remodeling complex > ATPase component Etl1 (1):
LOC117863867

Identifier: 12.4.6
Parent bin: Chromatin organisation > nucleosome remodeling
Child terms with annotated genes: Chromatin organisation > nucleosome remodeling > ETL1 chromatin remodeling complex > ATPase component Etl1 (1)
